N-Glycan biosynthesis - Cryptococcus bacillisporus
KEGG pathway cbas00510
Organism: Cryptococcus bacillisporus (Eukaryotes > Fungi > Basidiomycetes > Tremellomycetes)
Genes are placed on KEGG's reference pathway by orthology. The organism may not use every step.
Class: Metabolism > Glycan biosynthesis and metabolism

N-glycan precursor biosynthesis (module M00055, partly present)
(1) Dolichyl phosphate => N-Acetyl-D-glucosaminyldiphosphodolichol. UDP-N-acetyl-alpha-D-glucosamine + Dolichyl phosphate <=> UMP + N-Acetyl-D-glucosaminyldiphosphodolichol (R05969, EC 2.7.8.15). Catalysed by UDP-N-acetylglucosamine--dolichyl-phosphate N-acetylglucosaminephosphotransferase: I312_105517 (91985562).
(2) N-Acetyl-D-glucosaminyldiphosphodolichol => N,N'-Chitobiosyldiphosphodolichol. UDP-N-acetyl-D-glucosamine + N-Acetyl-D-glucosaminyldiphosphodolichol <=> UDP + N,N'-Chitobiosyldiphosphodolichol (R05970, EC 2.4.1.141). Catalysed by beta-1,4-N-acetylglucosaminyltransferase: I312_101600 (91981648); beta-1,4-N-acetylglucosaminyltransferase: I312_102883 (91982929).
(3) N,N'-Chitobiosyldiphosphodolichol => (GlcNAc)2 (Man)1 (PP-Dol)1. GDP-D-mannose + N,N'-Chitobiosyldiphosphodolichol <=> GDP + G00003 (R05972, EC 2.4.1.142). Catalysed by beta-1,4-mannosyltransferase: I312_101030 (91981078).
(4) (GlcNAc)2 (Man)1 (PP-Dol)1 => (GlcNAc)2 (Man)2 (PP-Dol)1. GDP-D-mannose + G00003 <=> GDP + G00004 (R05973, EC 2.4.1.132). Catalysed by alpha-1,3/alpha-1,6-mannosyltransferase: I312_106754 (91986797).
(5) (GlcNAc)2 (Man)2 (PP-Dol)1 => (GlcNAc)2 (Man)3 (PP-Dol)1. GDP-D-mannose + G00004 <=> GDP + G00005 (R06238, EC 2.4.1.257). Catalysed by alpha-1,3/alpha-1,6-mannosyltransferase: I312_106754.
(6) (GlcNAc)2 (Man)3 (PP-Dol)1 => (GlcNAc)2 (Man)4 (PP-Dol)1. G00005 + GDP-D-mannose <=> G10526 + GDP (R06127, EC 2.4.1.131). Catalysed by alpha-1,2-mannosyltransferase: I312_100021 (91980069).
(7) (GlcNAc)2 (Man)4 (PP-Dol)1 => (GlcNAc)2 (Man)5 (PP-Dol)1. G10526 + GDP-D-mannose <=> G00006 + GDP (R06128, EC 2.4.1.131). Catalysed by alpha-1,2-mannosyltransferase: I312_100021.
(8) (GlcNAc)2 (Man)5 (PP-Dol)1 => (GlcNAc)2 (Man)6 (PP-Dol)1. Dolichyl phosphate D-mannose + G00006 <=> Dolichyl phosphate + G10595 (R06258, EC 2.4.1.258). Catalysed by alpha-1,3-mannosyltransferase: I312_100635 (91980683).
(9) (GlcNAc)2 (Man)6 (PP-Dol)1 => (GlcNAc)2 (Man)7 (PP-Dol)1. Dolichyl phosphate D-mannose + G10595 <=> Dolichyl phosphate + G10596 (R06259, EC 2.4.1.259). Catalysed by alpha-1,2-mannosyltransferase: I312_103768 (91983813).
(10) (GlcNAc)2 (Man)7 (PP-Dol)1 => (GlcNAc)2 (Man)8 (PP-Dol)1. Dolichyl phosphate D-mannose + G10596 <=> Dolichyl phosphate + G10597 (R06260, EC 2.4.1.260). Catalysed by alpha-1,6-mannosyltransferase: I312_102027 (91982075).
(11) (GlcNAc)2 (Man)8 (PP-Dol)1 => (GlcNAc)2 (Man)9 (PP-Dol)1. Dolichyl phosphate D-mannose + G10597 <=> Dolichyl phosphate + G00007 (R06261, EC 2.4.1.261). Catalysed by alpha-1,2-mannosyltransferase: I312_103768.
(12) From the substrate of step 1: Dolichyl phosphate => Dolichyl beta-D-glucosyl phosphate. Reaction R01005. No gene is listed for this step.
(13) Dolichyl beta-D-glucosyl phosphate + (GlcNAc)2 (Man)9 (PP-Dol)1 => (Glc)1 (GlcNAc)2 (Man)9 (PP-Dol)1. Reaction R06262. No gene is listed for this step.
(14) (Glc)1 (GlcNAc)2 (Man)9 (PP-Dol)1 => (Glc)2 (GlcNAc)2 (Man)9 (PP-Dol)1. Reaction R06263. No gene is listed for this step.
(15) (Glc)2 (GlcNAc)2 (Man)9 (PP-Dol)1 => (Glc)3 (GlcNAc)2 (Man)9 (PP-Dol)1. Reaction R06264. No gene is listed for this step.

N-glycan precursor trimming (module M00073, partly present)
(1) (Glc)3 (GlcNAc)2 (Man)9 (Asn)1 => (Glc)2 (GlcNAc)2 (Man)9 (Asn)1. Reaction R05979. No gene is listed for this step.
(2) (Glc)2 (GlcNAc)2 (Man)9 (Asn)1 => (Glc)1 (GlcNAc)2 (Man)9 (Asn)1. H2O + G00171 <=> D-Glucose + G00010 (R05980, EC 3.2.1.207). Catalysed by mannosyl-oligosaccharide alpha-1,3-glucosidase: I312_101571 (91981619).
(3) (Glc)1 (GlcNAc)2 (Man)9 (Asn)1 => (GlcNAc)2 (Man)9 (Asn)1. H2O + G00010 <=> D-Glucose + G00011 (R05981, EC 3.2.1.207). Catalysed by mannosyl-oligosaccharide alpha-1,3-glucosidase: I312_101571.
(4) (GlcNAc)2 (Man)9 (Asn)1 => (GlcNAc)2 (Man)8 (Asn)1. H2O + G00011 <=> D-Mannose + G10694 (R06722, EC 3.2.1.209). Catalysed by endoplasmic reticulum Man9GlcNAc2 1,2-alpha-mannosidase: I312_104627 (91984672).
(5) (GlcNAc)2 (Man)8 (Asn)1 => (GlcNAc)2 (Man)5 (Asn)1. G10694 + 3 H2O <=> G00012 + 3 D-Mannose (R12479, EC 3.2.1.113). Catalysed by mannosyl-oligosaccharide alpha-1,2-mannosidase: I312_105032 (91985077).

Further reactions
* (Glc)3 (GlcNAc)2 (Man)9 (PP-Dol)1 + Protein asparagine => Dolichyl diphosphate + (Glc)3 (GlcNAc)2 (Man)9 (Asn)1. Protein asparagine + G00008 <=> Dolichyl diphosphate + G00009 (R05976, EC 2.4.99.18). Catalysed by dolichyl-diphosphooligosaccharide---protein glycosyltransferase: I312_106345 (91986388); dolichyl-diphosphooligosaccharide---protein glycosyltransferase subunit 1 (ribophorin I): I312_100150 (91980198); dolichyl-diphosphooligosaccharide---protein glycosyltransferase subunit 2 (ribophorin II): I312_102158 (91982206); dolichyl-diphosphooligosaccharide---protein glycosyltransferase subunit DAD1/OST2: I312_101250 (91981298); dolichyl-diphosphooligosaccharide---protein glycosyltransferase subunit 3/6: I312_101613 (91981661); dolichyl-diphosphooligosaccharide---protein glycosyltransferase subunit DDOST/WBP1: I312_103474 (91983519).
* GDP-mannose + Dolichyl phosphate => Dolichyl phosphate D-mannose. GDP-mannose + Dolichyl phosphate <=> GDP + Dolichyl phosphate D-mannose (R01009, EC 2.4.1.83). Catalysed by dolichol phosphate-mannose biosynthesis regulatory protein: I312_100014 (91980062); dolichol-phosphate mannosyltransferase subunit 3: I312_101304 (91981352).
* Dolichyl diphosphate => Dolichyl phosphate. Dolichyl diphosphate + H2O <=> Dolichyl phosphate + Orthophosphate (R01004, EC 3.6.1.43). Catalysed by dolichyldiphosphatase: I312_102311 (91982359).

Interactions and regulation (reference wiring, genes placed by orthology)
* Key: -> activation, -| inhibition, => induced expression, =| repressed expression, --- binding, -+- dissociation, ..> indirect effect, -/- lost interaction, ... state change.
* I312_104627 is linked to I312_105032 (relation type not given)

Modules complete in this genome
* N-glycosylation by oligosaccharyltransferase (M00072)
